Organism: Asparagus officinalis
Source: MapMan bin assignment (PLAZA 5.0)

Genes assigned to this bin (1):
- evm.TU.AsparagusV1_07.633.V1.1

MapMan bin: Multi-process regulation > Programmed Cell Death (PCD) system > PCD suppressor (BI-1)
Identifier: 27.2.3
Parent bin: Multi-process regulation > Programmed Cell Death (PCD) system
